Pentose and glucuronate interconversions - Bacillus bombysepticus
KEGG pathway bby00040
Organism: Bacillus bombysepticus (Prokaryotes > Bacteria > Bacilli > Bacillus)
Genes are placed on KEGG's reference pathway by orthology. The organism may not use every step.
Class: Metabolism > Carbohydrate metabolism

Reactions
  UDP-glucose <=> UDP-glucuronate. UDP-glucose + H2O + 2 NAD+ <=> UDP-glucuronate + 2 NADH + 2 H+ (R00286, EC 1.1.1.22). Catalysed by UDPglucose 6-dehydrogenase: CY96_28525, CY96_25055, CY96_25425.
  D-Glucose 1-phosphate => UDP-glucose. UTP + D-Glucose 1-phosphate <=> Diphosphate + UDP-glucose (R00289, EC 2.7.7.9). Catalysed by UTP--glucose-1-phosphate uridylyltransferase: CY96_28530, CY96_25460, CY96_23765.
  5-Dehydro-4-deoxy-D-glucuronate <=> (4S)-4,6-Dihydroxy-2,5-dioxohexanoate (R04383, EC 5.3.1.17). Catalysed by 4-deoxy-L-threo-5-hexosulose-uronate ketol-isomerase: CY96_17750.
  2-Dehydro-3-deoxy-D-gluconate <=> (4S)-4,6-Dihydroxy-2,5-dioxohexanoate. 2-Dehydro-3-deoxy-D-gluconate + NAD+ <=> (4S)-4,6-Dihydroxy-2,5-dioxohexanoate + NADH + H+ (R01542, EC 1.1.1.127). Catalysed by 2-dehydro-3-deoxy-D-gluconate 5-dehydrogenase: CY96_17745.
  D-Ribulose 5-phosphate <=> D-Xylulose 5-phosphate (R01529, EC 5.1.3.1). Catalysed by ribulose-phosphate 3-epimerase: CY96_18380.
  D-Ribulose 1-phosphate <=> Glycerone phosphate + Glycolaldehyde (R12696, EC 4.1.2.17). Catalysed by L-fuculose-phosphate aldolase: CY96_01070.
